Organism: Diaphorina citri. Proteins placed by automatic annotation (unreviewed entries).

Sub-pathway: dUMP from dCTP (dUTP route)
Step 2 of 2: dUTP diphosphatase (EC 3.6.1.23). Genes: LOC103516550 (A0A1S3DDU0)
  dUTP + H2O = dUMP + diphosphate + H(+) [RHEA:10248]

Pathway: dUMP biosynthesis (pyrimidine metabolism) in Diaphorina citri.
